slitrk5
Organism: Xenopus tropicalis

Receptors in cell-cell communication lists:
ptprd: listed by ConnectomeDB2025; inferred from the human pair; PMID 26004511